Organism: Sus scrofa

Receptors in cell-cell communication lists:
LGR4: listed by ConnectomeDB2025; inferred from the human pair; PMID 27064449
TNFRSF11A: listed by ConnectomeDB2025; inferred from the human pair; PMID 11581298, 9367155

Ligand: TNFSF11